N-acetylneuraminate degradation in Glaucidium brasilianum

Class: Amino-sugar metabolism. Proteins placed by automatic annotation (unreviewed entries).

Sub-pathway: D-fructose 6-phosphate from N-acetylneuraminate
Step 4 of 5: N-acetylglucosamine-6-phosphate deacetylase (EC 3.5.1.25). Genes: Amdhd2 (GLABRA_R09307, A0A7L0RTZ9)
  N-acetyl-D-glucosamine 6-phosphate + H2O = D-glucosamine 6-phosphate + acetate [RHEA:22936]
